Path2Models BMID000000141857: Glyoxylate and dicarboxylate metabolism
Organism: Exiguobacterium sp. (strain ATCC BAA-1283 / AT1b)
21 reactions and 33 genes.
The model assigns no subsystems; reactions are grouped by the KEGG pathway of their KEGG reaction, so a group may be only a fragment of its pathway. Arrows are two-way because the pipeline did not curate directions.

1. isocitrate hydro-lyase (cis-aconitate-forming) (MNXR30609_i), EC 4.2.1.3
   H2O + cis-aconitate(3-) ⇌ isocitrate(3-)  (intracellular)
   Genes: EAT1b_0393

2. isocitrate glyoxylate-lyase (succinate-forming) (MNXR31733_i), EC 4.1.3.1
   isocitrate(3-) ⇌ succinate(2-) + glyoxylate  (intracellular)
   Genes: EAT1b_1896

3. acetyl-CoA:glyoxylate C-acetyltransferase (thioester-hydrolysing, carboxymethyl-forming) (MNXR3388_i), EC 2.3.3.9, 4.1.3.2
   H2O + acetyl-CoA(4-) + glyoxylate ⇌ H(+) + CoA + (S)-malate  (intracellular)
   Genes: EAT1b_1894 or MetaCyc_GI4R_1943_MONOMER

4. (S)-malate:NAD+ oxidoreductase (MNXR3464_i), EC 1.1.1.299, 1.1.1.37, 1.1.1.38
   H(+) + NADH(2-) + oxaloacetate ⇌ NAD(+) + (S)-malate  (intracellular)
   Genes: EAT1b_0665 or MetaCyc_GI4R_669_MONOMER

5. glycine synthase (MNXR2758_i), EC 1.4.4.2, 1.8.1.4, 2.1.2.10
   glycine + (6S)-5,6,7,8-tetrahydrofolate + NAD(+) ⇌ NADH(2-) + CO(2) + NH4(+) + (6R)-5,10-methylenetetrahydrofolate  (intracellular)
   Genes: EAT1b_0812 or EAT1b_0536 or MetaCyc_GI4R_2886_MONOMER

6. Formate:ferricytochrome-b1 oxidoreductase (MNXR59452_i), EC 1.2.2.1
   H(+) + CO(2) + ferrocytochrome b1 ⇌ formate + ferricytochrome b1  (intracellular)
   Genes: MetaCyc_GI4R_1952_MONOMER

7. N-Formyl-L-kynurenine amidohydrolase (MNXR2258_i), EC 3.5.1.9
   H(+) + L-kynurenine zwitterion + formate ⇌ N-formyl-L-kynurenine zwitterion + H2O  (intracellular)
   Genes: EAT1b_1505

8. Formate:NAD+ oxidoreductase (MNXR2200_i), EC 1.2.1.2
   formate + NAD(+) ⇌ NADH(2-) + CO(2)  (intracellular)
   Genes: MetaCyc_GI4R_1952_MONOMER

9. 10-Formyltetrahydrofolate amidohydrolase (MNXR2317_i), EC 3.5.1.10
   H2O + 10-formyltetrahydrofolate(2-) ⇌ H(+) + formate + (6S)-5,6,7,8-tetrahydrofolate  (intracellular)

10. 5,10-Methylenetetrahydrofolate:glycine hydroxymethyltransferase (MNXR2619_i), EC 2.1.2.1
   (6R)-5,10-methylenetetrahydrofolate + H2O + glycine ⇌ L-serine + (6S)-5,6,7,8-tetrahydrofolate  (intracellular)
   Genes: EAT1b_1325 or EAT1b_0536 or MetaCyc_GI4R_1431_MONOMER or MetaCyc_GI4R_1331_MONOMER

11. L-Serine:glyoxylate aminotransferase (MNXR5465_i), EC 2.6.1.45
   L-serine + glyoxylate ⇌ glycine + 3-hydroxypyruvate  (intracellular)
   Genes: EAT1b_1325

12. L-Glutamate:ammonia ligase (ADP-forming) (MNXR32767_i), EC 6.3.1.2
   H(+) + L-glutamine zwitterion + ADP + phosphate ⇌ NH4(+) + ATP + L-glutamate  (intracellular)
   Genes: EAT1b_0411 or EAT1b_2251 or MetaCyc_GI4R_301_MONOMER or MetaCyc_GI4R_413_MONOMER

13. L-glutamate:ferredoxin oxidoreductase (transaminating) (MNXR35431_i), EC 1.4.7.1
   2 H(+) + 2 reduced ferredoxin + 2-oxoglutarate + L-glutamine zwitterion ⇌ 2 oxidized ferredoxin + 2 L-glutamate  (intracellular)
   Genes: MetaCyc_GI4R_151_MONOMER or MetaCyc_GI4R_1222_MONOMER or MetaCyc_GI4R_150_MONOMER

14. citrate hydro-lyase (cis-aconitate-forming) (MNXR443_i), EC 4.2.1.3, 4.2.1.4
   H2O + cis-aconitate(3-) ⇌ citrate  (intracellular)
   Genes: EAT1b_0393 or MetaCyc_GI4R_395_MONOMER

15. acetyl-CoA:oxaloacetate C-acetyltransferase (thioester-hydrolysing) (MNXR1298_i), EC 2.3.3.1, 2.3.3.3, 4.1.3.7
   H2O + acetyl-CoA(4-) + oxaloacetate ⇌ H(+) + CoA + citrate  (intracellular)
   Genes: EAT1b_0667 or MetaCyc_GI4R_671_MONOMER

16. ATP:(R)-glycerate 3-phosphotransferase (MNXR2756_i), EC 2.7.1.31
   H(+) + 3-phospho-D-glycerate + ADP ⇌ D-glycerate + ATP  (intracellular)
   Genes: EAT1b_1295 or MetaCyc_GI4R_1301_MONOMER

17. Methylmalonyl-CoA epimerase (MNXR3601_i), EC 5.1.99.1
   (R)-methylmalonyl-CoA(5-) ⇌ (S)-methylmalonyl-CoA(5-)  (intracellular)
   Genes: EAT1b_2305

18. 2-Phosphoglycolate phosphohydrolase (MNXR4193_i), EC 3.1.3.18
   H2O + 2-phosphonatoglycolate(3-) ⇌ glycolate + phosphate  (intracellular)
   Genes: EAT1b_1462

19. hydrogen-peroxide:hydrogen-peroxide oxidoreductase (MNXR1045_i), EC 1.11.1.21, 1.11.1.6
   2 H2O + dioxygen ⇌ 2 hydrogen peroxide  (intracellular)
   Genes: EAT1b_1828 or EAT1b_2525 or MetaCyc_GI4R_1877_MONOMER or MetaCyc_GI4R_2621_MONOMER

20. (2S)-ethylmalonyl-CoA epimerase (MNXR61288_i), EC 5.1.99.1
   (2S)-ethylmalonyl-CoA ⇌ (S)-ethylmalonyl-CoA  (intracellular)
   Genes: EAT1b_2305

21. (3R)-3-Hydroxybutanoyl-CoA hydro-lyase (MNXR154_i), EC 1.1.1.36, 4.2.1.55
   H2O + crotonoyl-CoA(4-) ⇌ (R)-3-hydroxybutanoyl-CoA(4-)  (intracellular)
   Genes: MetaCyc_GI4R_2451_MONOMER